Pathway: Lysine degradation - Ipomoea triloba (trilobed morning glory)
KEGG pathway itr00310
Organism: Ipomoea triloba (trilobed morning glory) (Eukaryotes > Plants > Eudicots > Morning-glory family)
Projected from a reference pathway through KEGG orthologs, so not all of it need apply to this organism.
Class: Metabolism > Amino acid metabolism

[Reactions]
Crotonoyl-CoA => (S)-3-Hydroxybutanoyl-CoA. (S)-3-Hydroxybutanoyl-CoA <=> Crotonoyl-CoA + H2O (R03026, EC 4.2.1.17). Catalysed by enoyl-CoA hydratase: 116016336.
Acetoacetyl-CoA => Acetyl-CoA. 2 Acetyl-CoA <=> CoA + Acetoacetyl-CoA (R00238, EC 2.3.1.9). Catalysed by acetyl-CoA C-acetyltransferase: 115996356, 116006403, 116030936.
2-Oxoadipate => (R)-2-Hydroxyglutarate. 2-Oxoadipate + Oxygen <=> (R)-2-Hydroxyglutarate + CO2 (R13011, EC 1.13.11.93). Catalysed by 2-oxoadipate dioxygenase/decarboxylase: 116028076, 116028077.
L-Lysine => N6-(L-1,3-Dicarboxypropyl)-L-lysine. N6-(L-1,3-Dicarboxypropyl)-L-lysine + NADP+ + H2O <=> L-Lysine + 2-Oxoglutarate + NADPH + H+ (R00716, EC 1.5.1.8). Catalysed by alpha-aminoadipic semialdehyde synthase: 116022700.
N6-(L-1,3-Dicarboxypropyl)-L-lysine <=> L-2-Aminoadipate 6-semialdehyde. N6-(L-1,3-Dicarboxypropyl)-L-lysine + NAD+ + H2O <=> L-Glutamate + L-2-Aminoadipate 6-semialdehyde + NADH + H+ (R02313, EC 1.5.1.9). Catalysed by alpha-aminoadipic semialdehyde synthase: 116022700.
L-2-Aminoadipate 6-semialdehyde => L-2-Aminoadipate. L-2-Aminoadipate 6-semialdehyde + NAD+ + H2O <=> L-2-Aminoadipate + NADH + H+ (R03102, EC 1.2.1.31). Catalysed by aldehyde dehydrogenase family 7 member A1: 115996535, 116010431.
L-2-Aminoadipate 6-semialdehyde => L-2-Aminoadipate. L-2-Aminoadipate 6-semialdehyde + NADP+ + H2O <=> L-2-Aminoadipate + NADPH + H+ (R03103, EC 1.2.1.31). Catalysed by aldehyde dehydrogenase family 7 member A1: 115996535, 116010431.
[Dihydrolipoyllysine-residue succinyltransferase] S-glutaryldihydrolipoyllysine => Glutaryl-CoA. Glutaryl-CoA + Enzyme N6-(dihydrolipoyl)lysine <=> CoA + [Dihydrolipoyllysine-residue succinyltransferase] S-glutaryldihydrolipoyllysine (R02571, EC 2.3.1.61). Catalysed by 2-oxoglutarate dehydrogenase E2 component (dihydrolipoamide succinyltransferase): 116004842, 116022967.
Enzyme N6-(dihydrolipoyl)lysine => Enzyme N6-(lipoyl)lysine. Enzyme N6-(dihydrolipoyl)lysine + NAD+ <=> Enzyme N6-(lipoyl)lysine + NADH + H+ (R07618, EC 1.8.1.4). Catalysed by dihydrolipoyl dehydrogenase: 116001576, 116001578, 116002050, 116002052, 116002053, 116007436, 116028016, 116033581.
L-Pipecolate => (S)-2,3,4,5-Tetrahydropyridine-2-carboxylate. L-Pipecolate + Oxygen <=> (S)-2,3,4,5-Tetrahydropyridine-2-carboxylate + Hydrogen peroxide (R02204, EC 1.5.3.7). Catalysed by sarcosine oxidase / L-pipecolate oxidase: 116006318, 116007600.
Protein lysine => Protein N6-methyl-L-lysine. Protein lysine + S-Adenosyl-L-methionine <=> Protein N6-methyl-L-lysine + S-Adenosyl-L-homocysteine (R03875, EC 2.1.1.354, 2.1.1.355, 2.1.1.356, 2.1.1.357, 2.1.1.368, 2.1.1.369, 2.1.1.60). Catalysed by [histone H3]-lysine9 N-trimethyltransferase EHMT: 116021943, 116028390; [histone H3]-lysine4/36 N-trimethyltransferase SMYD: 116000866; [histone H3]-lysine27 N-trimethyltransferase EZH2: 116004606; [histone H3]-lysine36 N-dimethyltransferase SETMAR: 116007101; calmodulin-lysine N-methyltransferase: 116018914; [histone H3]-lysine4 N-trimethyltransferase ATXR3: 116032132; [histone H3]-lysine9 N-dimethyltransferase: 116024108, 116029320; [histone H3]-lysine27 N-methyltransferase: 115999973, 116014199, 116019143.
Protein N6-methyl-L-lysine => Protein N6,N6-dimethyl-L-lysine. S-Adenosyl-L-methionine + Protein N6-methyl-L-lysine <=> S-Adenosyl-L-homocysteine + Protein N6,N6-dimethyl-L-lysine (R04866, EC 2.1.1.354, 2.1.1.355, 2.1.1.356, 2.1.1.357, 2.1.1.368, 2.1.1.60). Catalysed by [histone H3]-lysine9 N-trimethyltransferase EHMT: 116021943, 116028390; [histone H3]-lysine4/36 N-trimethyltransferase SMYD: 116000866; [histone H3]-lysine27 N-trimethyltransferase EZH2: 116004606; [histone H3]-lysine36 N-dimethyltransferase SETMAR: 116007101; calmodulin-lysine N-methyltransferase: 116018914; [histone H3]-lysine4 N-trimethyltransferase ATXR3: 116032132; [histone H3]-lysine9 N-dimethyltransferase: 116024108, 116029320.
Protein N6,N6-dimethyl-L-lysine => Protein N6,N6,N6-trimethyl-L-lysine. S-Adenosyl-L-methionine + Protein N6,N6-dimethyl-L-lysine <=> S-Adenosyl-L-homocysteine + Protein N6,N6,N6-trimethyl-L-lysine (R04867, EC 2.1.1.354, 2.1.1.355, 2.1.1.356, 2.1.1.60). Catalysed by [histone H3]-lysine9 N-trimethyltransferase EHMT: 116021943, 116028390; [histone H3]-lysine4/36 N-trimethyltransferase SMYD: 116000866; [histone H3]-lysine27 N-trimethyltransferase EZH2: 116004606; calmodulin-lysine N-methyltransferase: 116018914; [histone H3]-lysine4 N-trimethyltransferase ATXR3: 116032132.
4-Trimethylammoniobutanal => 4-Trimethylammoniobutanoate. 4-Trimethylammoniobutanal + NAD+ + H2O <=> 4-Trimethylammoniobutanoate + NADH + H+ (R03283, EC 1.2.1.3). Catalysed by aldehyde dehydrogenase (NAD+): 115998339, 116000350, 116000840, 116010362, 116011026, 116015126, 116022580, 116025391; aldehyde dehydrogenase family 7 member A1: 115996535, 116010431.

[Compounds on the reference map, across all species]
Acetyl-CoA; 2-Oxoglutarate; Glycine; Succinate; L-Lysine; Thiamin diphosphate; Butanoyl-CoA; Acetoacetate; 2-Oxoadipate; Acetoacetyl-CoA; L-Pipecolate; 5-Aminopentanoate; N6-(L-1,3-Dicarboxypropyl)-L-lysine; (S)-2,3,4,5-Tetrahydropyridine-2-carboxylate; Carnitine; Glutarate; Glutaryl-CoA; D-Lysine; Crotonoyl-CoA; L-2-Aminoadipate; 5-Aminopentanamide; (R)-2-Hydroxyglutarate; (3S)-3,6-Diaminohexanoate; (S)-3-Hydroxybutanoyl-CoA; 4-Trimethylammoniobutanal; 4-Trimethylammoniobutanoate; (3S,5S)-3,5-Diaminohexanoate; Procollagen 5-hydroxy-L-lysine; (3S)-3-Hydroxy-N6,N6,N6-trimethyl-L-lysine; Cadaverine; Protein lysine; N6-Acetyl-L-lysine; 5-Acetamidopentanoate; (S)-2-Hydroxyglutarate; 6-Amino-2-oxohexanoate; 5-Oxopentanoate; 5-Phosphooxy-L-lysine; (S)-5-Amino-3-oxohexanoic acid; N6,N6,N6-Trimethyl-L-lysine; D-Lysopine; L-2-Aminoadipate 6-semialdehyde; Delta1-Piperideine-2-carboxylate; 5-(D-Galactosyloxy)-L-lysine-procollagen; (2R,5S)-2,5-Diaminohexanoate; L-3-Aminobutyryl-CoA; Protein N6-methyl-L-lysine; Protein N6,N6-dimethyl-L-lysine; Protein N6,N6,N6-trimethyl-L-lysine; 6-Acetamido-2-oxohexanoate; 2-Amino-5-oxohexanoate; [Dihydrolipoyllysine-residue succinyltransferase] S-glutaryldihydrolipoyllysine; 5-Aminopentanal; Enzyme N6-(lipoyl)lysine; Enzyme N6-(dihydrolipoyl)lysine; L-Hydroxylysine; 4-Carboxy-1-hydroxybutyryl-ThPP

[Related pathways]
Citrate cycle (TCA cycle); Lysine biosynthesis; Biotin metabolism
